Organism: Dioscorea dumetorum
Source: MapMan bin assignment (PLAZA 5.0)

Genes assigned to this bin (8):
DDU002G0129, DDU002G0397, DDU256G0364, DDU273G0204, DDU318G0011, DDU543G0004, DDU637G0010, DDU689G0391

MapMan bin: RNA biosynthesis > transcriptional regulation > MYB  transcription factor superfamily > transcription factor (REVEILLE)
Identifier: 15.5.2.4
Parent bin: RNA biosynthesis > transcriptional regulation > MYB  transcription factor superfamily
